Molybdopterin biosynthesis in Leptospirillum ferrooxidans C2-3

Class: Cofactor biosynthesis. Proteins placed by automatic annotation (unreviewed entries).

Member: molybdopterin adenylyltransferase (EC 2.7.7.75). Genes: LFE_0470 (I0ILN9)
  molybdopterin + ATP + H(+) = adenylyl-molybdopterin + diphosphate [RHEA:31331]
Member: molybdopterin molybdotransferase (EC 2.10.1.1). Genes: LFE_0472 (I0ILP1)
  adenylyl-molybdopterin + molybdate = Mo-molybdopterin + AMP + H(+) [RHEA:35047]
Member: cyclic pyranopterin monophosphate synthase (EC 4.6.1.17). Genes: LFE_0471 (I0ILP0)
  (8S)-3',8-cyclo-7,8-dihydroguanosine 5'-triphosphate = cyclic pyranopterin phosphate + diphosphate [RHEA:49580]
